Cell cycle organisation > mitosis and meiosis > meiotic recombination > meiotic initiation > regulatory protein (DYAD/SWI1)
Quercus lobata, MapMan bin assignment (PLAZA 5.0)

Identifier: 13.3.5.1.2
Parent bin: Cell cycle organisation > mitosis and meiosis > meiotic recombination > meiotic initiation

Genes assigned to this bin (3):
- QL05p063895
- QL10p038407
- SWI1 (SWITCH1)
